Organism: Homo sapiens
Evidence: text mining, prediction, high-throughput screens or automatic expansion of pathway diagrams; not curated as such by hand

Text-mined or predicted regulation:
1. CDK2 (Cyclin-dependent kinase 2) acts on [this gene product] [NetworKIN; PMID 17570479]
2. CSNK1E (Casein kinase I isoform epsilon) acts on [this gene product] [NetworKIN; PMID 17570479]
3. GSK3B (Glycogen synthase kinase-3 beta) acts on [this gene product] [NetworKIN; PMID 17570479]
4. MAPK14 (Mitogen-activated protein kinase 14) acts on [this gene product] [NetworKIN; PMID 17570479]
5. PRKACB (cAMP-dependent protein kinase catalytic subunit beta) acts on [this gene product] [NetworKIN; PMID 17570479]
6. RPS6KA3 (Ribosomal protein S6 kinase alpha-3) acts on [this gene product] [NetworKIN; PMID 17570479]
7. Transcription factors without a cited paper, each regulates transcription of [this gene product]: CTCF, EGR1, ETS1, HNF4A, PRDM14, SPI1, STAT1, TFAP2C [PAZAR, DoRothEA confidence D]; E2F6, HBP1, KLF1, NEUROD1, ZBTB7A [ReMap, DoRothEA confidence D]; SUZ12 [ENCODE-proximal]
8. Phosphorylation at Ser87 by CDK2 [KEA; PMID 17570479]
9. Phosphorylation at Ser92 by MAPK1 [KEA; PMID 17570479]; CDK2 [KEA; PMID 17570479]; GSK3B [KEA; PMID 17570479]; MAPK14 [KEA; PMID 17570479]
10. Phosphorylation at Ser156 by CDK2 [KEA; PMID 17570479]; GSK3B [KEA; PMID 17570479]; MAPK14 [KEA; PMID 17570479]
11. Phosphorylation at Ser226 by CSNK1E [KEA; PMID 17570479]
12. Phosphorylation at Ser372 by RPS6KA3 [KEA; PMID 17570479]
13. Phosphorylation at Ser403 by PRKACB [KEA; PMID 17570479]

Target: DMTN
Identifier: Q08495
Protein name: Dematin